# ABC transporters - Methanosphaera sp. ISO3-F5
KEGG pathway meis02010
Organism: Methanosphaera sp. ISO3-F5 (Prokaryotes > Archaea > Methanobacteriota > Methanosphaera)
Genes are placed on KEGG's reference pathway by orthology. The organism may not use every step.
Class: Environmental Information Processing > Membrane transport

[Interactions and regulation (reference wiring, genes placed by orthology)]
  Orthophosphate is linked to the complex of pstB + pstA + pstC + PXD04_08685 [pstS] (relation type not given).
  Lipopolysaccharide is linked to the complex of PXD04_04880 [wzt] + PXD04_04875 [wzm] (relation type not given).
  Bacitracin is linked to the complex of PXD04_11040 [bcrA] + PXD04_11035 [bcrB] (relation type not given).
  Cobalt ion is linked to the complex of cbiQ + cbiM group (cbiM, PXD04_00450 [cbiM], PXD04_05810 [cbiM], PXD04_08460 [cbiM]) + PXD04_05825 [cbiO] + PXD04_05815 [cbiN]/PXD04_06145 [cbiN] (relation type not given).
  Nickel is linked to the complex of cbiQ + cbiM group + PXD04_05825 [cbiO] (relation type not given).
  Biotin is linked to PXD04_00375 [bioY] (relation type not given).
  Biotin is linked to PXD04_00375 [bioY] (relation type not given).

[Genes]
  PXD04_08685: phosphate ABC transporter substrate-binding protein [K02040]
  pstC (PXD04_08680): phosphate ABC transporter permease subunit PstC [K02037]
  pstA (PXD04_08675): phosphate ABC transporter permease PstA [K02038]
  pstB (PXD04_08670): phosphate ABC transporter ATP-binding protein PstB [K02036; EC 7.3.2.1]
  PXD04_05815: energy-coupling factor ABC transporter substrate-binding protein [K02009]
  PXD04_06145: PDGLE domain-containing protein [K02009]
  PXD04_00450: energy-coupling factor ABC transporter permease [K02007]
  PXD04_05810: energy-coupling factor ABC transporter permease [K02007]
  cbiM (PXD04_06150): cobalt transporter CbiM [K02007]
  PXD04_08460: energy-coupling factor ABC transporter permease [K02007]
  cbiQ (PXD04_05820): cobalt ECF transporter T component CbiQ [K02008]
  cbiQ (PXD04_06140): cobalt ECF transporter T component CbiQ [K02008]
  PXD04_05825: ATP-binding cassette domain-containing protein [K02006]
  PXD04_00375: biotin transporter BioY [K03523]
  PXD04_04875: ABC transporter permease [K09690]
  PXD04_04880: ABC transporter ATP-binding protein [K09691; EC 7.5.2.14]
  PXD04_11035: ABC transporter permease [K19310]
  PXD04_11040: ATP-binding cassette domain-containing protein [K19309]
  PXD04_01585: ABC transporter ATP-binding protein [K18887]
  PXD04_01595: ABC transporter ATP-binding protein [K18887]
  PXD04_10845: ABC transporter ATP-binding protein [K18887]
  PXD04_01580: ABC transporter ATP-binding protein [K18888]
  PXD04_01590: ABC transporter ATP-binding protein [K18888]
  PXD04_10855: ABC transporter ATP-binding protein [K18888]
